IMP biosynthesis via salvage pathway in Amygdalobacter nucleatus

Class: Purine metabolism. Proteins placed by automatic annotation (unreviewed entries).

Sub-pathway: IMP from hypoxanthine
Step 1 of 1: hypoxanthine phosphoribosyltransferase (EC 2.4.2.8). Genes: HMPREF1872_00108 (A0A133YGZ2)
  GMP + diphosphate = guanine + 5-phospho-alpha-D-ribose 1-diphosphate [RHEA:25424]
  IMP + diphosphate = hypoxanthine + 5-phospho-alpha-D-ribose 1-diphosphate [RHEA:17973]
